Triacylglycerol biosynthesis in Mycobacterium simiae

Class: Glycerolipid metabolism. Proteins placed by automatic annotation (unreviewed entries).

Member: diacylglycerol O-acyltransferase (EC 2.3.1.20). Genes: B5M45_28680 (A0A1X0XL37), B5M45_28040 (A0A1X0XLS3), B5M45_25170 (A0A1X0XSA3), B5M45_20915 (A0A1X0XYV2), B5M45_13830 (A0A1X0Y4B0), B5M45_10600 (A0A1X0Y6G2), B5M45_09765 (A0A1X0Y8C8), B5M45_01685 (A0A1X0YG78), B5M45_03635 (A0A1X0YGK0), F0Q45_23085 (A0A5B1BFT9), F0Q45_22080 (A0A5B1BIR1), F0Q45_21095 (A0A5B1BKE4), F0Q45_16430 (A0A5B1BLD9), F0Q45_16450 (A0A5B1BM85), F0Q45_19725 (A0A5B1BMD3), F0Q45_19715 (A0A5B1BMI8), F0Q45_13605 (A0A5B1BMV6), F0Q45_05055 (A0A5B1BR36), F0Q45_12895 (A0A5B1BR72), F0Q45_06625 (A0A5B1BRI7), F0Q45_12905 (A0A5B1BRJ4), F0Q45_04435 (A0A5B1BTV5), F0Q45_00385 (A0A5B1BVZ2)
  an acyl-CoA + a 1,2-diacyl-sn-glycerol = a triacyl-sn-glycerol + CoA [RHEA:10868]
